Siroheme biosynthesis in Aspergillus caelatus

Class: Porphyrin-containing compound metabolism. Proteins placed by automatic annotation (unreviewed entries).

Sub-pathway: precorrin-2 from uroporphyrinogen III
Step 1 of 1: uroporphyrinogen-III C-methyltransferase (EC 2.1.1.107); precorrin-2 dehydrogenase (EC 1.3.1.76). Genes: BDV27DRAFT_129693 (A0A5N7A238)
  uroporphyrinogen III + 2 S-adenosyl-L-methionine = precorrin-2 + 2 S-adenosyl-L-homocysteine + H(+) [RHEA:32459]
  precorrin-2 + NAD(+) = sirohydrochlorin + NADH + 2 H(+) [RHEA:15613]

Sub-pathway: sirohydrochlorin from precorrin-2
Step 1 of 1: precorrin-2 dehydrogenase (EC 1.3.1.76). Genes: BDV27DRAFT_38997 (A0A5N6ZWA5)
  precorrin-2 + NAD(+) = sirohydrochlorin + NADH + 2 H(+) [RHEA:15613]
